Organism: Rattus norvegicus

Ligands in cell-cell communication lists:
1. Cd226: listed by ConnectomeDB2025; inferred from the human pair; PMID 15607800
2. Cd96 (T-cell surface protein tactile): listed by ConnectomeDB2025; inferred from the human pair; PMID 17971293
3. Tigit: listed by ConnectomeDB2025; inferred from the human pair; PMID 19011627, 19815499
4. Vtn: listed by ConnectomeDB2025; inferred from the human pair; PMID 11437656

Receptor: Pvr